Organism: Luteimonas deserti. Proteins placed by automatic annotation (unreviewed entries).

Sub-pathway: glutaryl-CoA from L-lysine
Step 6 of 6: dihydrolipoyllysine-residue succinyltransferase (EC 2.3.1.61). Genes: sucB (H0E82_15400, A0A7Z0QU77)
  N(6)-[(R)-dihydrolipoyl]-L-lysyl-[protein] + succinyl-CoA = N(6)-[(R)-S(8)-succinyldihydrolipoyl]-L-lysyl-[protein] + CoA [RHEA:15213]

Pathway: L-lysine degradation via saccharopine pathway (amino-acid degradation) in Luteimonas deserti.
